MapMan bin: Protein biosynthesis > translation elongation > diphthamide-modification of eEF2
Species: Ostreococcus lucimarinus
Database: MapMan bin assignment (Mercator4 X4, Ensembl Plants 39)
Identifier: 17.4.4
Parent bin: Protein biosynthesis > translation elongation
Child terms with annotated genes: Protein biosynthesis > translation elongation > diphthamide-modification of eEF2 > DPH1 diphthamide synthesis protein (1); Protein biosynthesis > translation elongation > diphthamide-modification of eEF2 > DPH2 diphthamide synthesis protein (2); Protein biosynthesis > translation elongation > diphthamide-modification of eEF2 > DPH4 diphthamide synthesis co-chaperone (1); Protein biosynthesis > translation elongation > diphthamide-modification of eEF2 > DPH5 diphthine methyl ester synthase (1); Protein biosynthesis > translation elongation > diphthamide-modification of eEF2 > DPH6 diphthamide synthetase (1); Protein biosynthesis > translation elongation > diphthamide-modification of eEF2 > DPH7 diphthine amidation accessory protein (1)

Protein biosynthesis > translation elongation > diphthamide-modification of eEF2 > DPH1 diphthamide synthesis protein (1):
- OSTLU_43090 (hypothetical protein)

Protein biosynthesis > translation elongation > diphthamide-modification of eEF2 > DPH2 diphthamide synthesis protein (2):
OSTLU_32667 OSTLU_43090

Protein biosynthesis > translation elongation > diphthamide-modification of eEF2 > DPH4 diphthamide synthesis co-chaperone (1):
OSTLU_92328

Protein biosynthesis > translation elongation > diphthamide-modification of eEF2 > DPH5 diphthine methyl ester synthase (1):
OSTLU_40543

Protein biosynthesis > translation elongation > diphthamide-modification of eEF2 > DPH6 diphthamide synthetase (1):
- OSTLU_6853 (predicted protein)

Protein biosynthesis > translation elongation > diphthamide-modification of eEF2 > DPH7 diphthine amidation accessory protein (1):
- OSTLU_26618 (hypothetical protein)
